Phenylacetate degradation in Nocardioides mangrovicus

Class: Aromatic compound metabolism. Proteins placed by automatic annotation (unreviewed entries).

Member: phenylacetate--CoA ligase (EC 6.2.1.30). Genes: paaF (D9V37_01990, A0A3L8P7M3)
  2-phenylacetate + ATP + CoA = phenylacetyl-CoA + AMP + diphosphate [RHEA:20956]
